Pathway: Protein processing in endoplasmic reticulum - Candidatus Sulfidibacterium hydrothermale
KEGG pathway shyr04141
Organism: Candidatus Sulfidibacterium hydrothermale (Prokaryotes > Bacteria > Bacteroidota > Sulfidibacterium)
Projected from a reference pathway through KEGG orthologs, so not all of it need apply to this organism.
Class: Genetic Information Processing > Folding, sorting and degradation

The endoplasmic reticulum (ER) is a subcellular organelle where proteins are folded with the help of lumenal chaperones. Newly synthesized peptides enter the ER via the sec61 pore and are glycosylated. Correctly folded proteins are packaged into transport vesicles that shuttle them to the Golgi complex. Misfolded proteins are retained within the ER lumen in complex with molecular chaperones. Proteins that are terminally misfolded bind to BiP and are directed toward degradation through the proteasome in a process called ER-associated degradation (ERAD). Accumulation of misfolded proteins in the ER causes ER stress and activates a signaling pathway called the unfolded protein response (UPR). In certain severe situations, however, the protective mechanisms activated by the UPR are not sufficient to restore normal ER function and cells die by apoptosis.

Genes:
htpG (LA303_08550): molecular chaperone HtpG [K04079]
LA303_12145: Hsp20/alpha crystallin family protein [K13993]
